Glycolysis in Microtetraspora glauca NRRL B 3735
Subsystem of EMBL GEMs Microtetraspora glauca NRRL B 3735, a genome-scale metabolic model of Microtetraspora glauca NRRL B 3735. It holds 3 reactions and 2 genes.
The model file names no subsystems; reactions are grouped by the subsystem or pathway that their identifiers have in BiGG, VMH, KEGG or MetaCyc, so a group may be only a fragment of its pathway.

- ATP + 2 H+ + 2-Dehydro-D-gluconate => ADP + 6-Phospho-2-dehydro-D-gluconate in the cytosol. Dehydrogluconokinase (EC 2.7.1.13), encoded by WP_030498181.1.
- Nicotinamide adenine dinucleotide phosphate - reduced + 6-Phospho-2-dehydro-D-gluconate <=> 6-Phospho-D-gluconate + 2 H+ + Nicotinamide adenine dinucleotide phosphate in the cytosol. Phosphogluconate 2 dehydrogenase (EC 1.1.1.43), encoded by WP_036415460.1.
- Flavin adenine dinucleotide oxidized [cytosol] + D-Gluconate [periplasm] <=> Flavin adenine dinucleotide reduced [cytosol] + 2-Dehydro-D-gluconate [periplasm]. GADktpp (EC 1.1.99.3), no gene assigned.

Genes: WP_030498181.1, WP_036415460.1